protein > degradation > ubiquitin > E3 > RING;RNA
Chlamydomonas reinhardtii, MapMan bin assignment (MapMan 3, JGI v5.5)

Parent bin: protein > degradation > ubiquitin > E3
Child terms with annotated genes: protein > degradation > ubiquitin > E3 > RING;RNA > regulation of transcription (6)

protein > degradation > ubiquitin > E3 > RING;RNA > regulation of transcription (6):
- CHLRE_09g409650v5 (uncharacterized protein)
- CHLRE_03g163850v5 (uncharacterized protein)
- CHLRE_06g254650v5 (uncharacterized protein)
- CHLRE_05g238374v5 (uncharacterized protein)
- CHLRE_12g528400v5 (uncharacterized protein)
- CHLRE_05g248550v5 (uncharacterized protein)
